Pathway: Peptidoglycan biosynthesis - Gallibacterium salpingitidis
KEGG pathway gss00550
Organism: Gallibacterium salpingitidis (Prokaryotes > Bacteria > other Gammaproteobacteria > Gallibacterium)
The steps and any description are KEGG's general ones. This genome's genes are matched to them by orthology.
Class: Metabolism > Glycan biosynthesis and metabolism

## Reactions
- UDP-N-acetyl-alpha-D-glucosamine => UDP-N-acetyl-3-(1-carboxyvinyl)-D-glucosamine. Phosphoenolpyruvate + UDP-N-acetyl-alpha-D-glucosamine <=> UDP-N-acetyl-3-(1-carboxyvinyl)-D-glucosamine + Orthophosphate (R00660, EC 2.5.1.7). Catalysed by UDP-N-acetylglucosamine 1-carboxyvinyltransferase: murA (NYR30_13075).
- UDP-N-acetyl-3-(1-carboxyvinyl)-D-glucosamine => UDP-N-acetylmuramate. UDP-N-acetylmuramate + NAD+ <=> UDP-N-acetyl-3-(1-carboxyvinyl)-D-glucosamine + NADH + H+ (R03191, EC 1.3.1.98). Catalysed by UDP-N-acetylmuramate dehydrogenase: murB (NYR30_13440).
- UDP-N-acetylmuramate => UDP-N-acetylmuramoyl-L-alanine. ATP + UDP-N-acetylmuramate + L-Alanine <=> ADP + Orthophosphate + UDP-N-acetylmuramoyl-L-alanine (R03193, EC 6.3.2.8). Catalysed by UDP-N-acetylmuramate--alanine ligase: murC (NYR30_07775).
- UDP-N-acetylmuramoyl-L-alanine => UDP-N-acetylmuramoyl-L-alanyl-D-glutamate. ATP + UDP-N-acetylmuramoyl-L-alanine + D-Glutamate <=> ADP + Orthophosphate + UDP-N-acetylmuramoyl-L-alanyl-D-glutamate (R02783, EC 6.3.2.9). Catalysed by UDP-N-acetylmuramoylalanine--D-glutamate ligase: murD (NYR30_07790).
- UDP-N-acetylmuramoyl-L-alanyl-gamma-D-glutamyl-L-lysine + D-Alanyl-D-alanine => UDPMurNAc(oyl-L-Ala-D-gamma-Glu-L-Lys-D-Ala-D-Ala). ATP + UDP-N-acetylmuramoyl-L-alanyl-gamma-D-glutamyl-L-lysine + D-Alanyl-D-alanine <=> ADP + Orthophosphate + UDPMurNAc(oyl-L-Ala-D-gamma-Glu-L-Lys-D-Ala-D-Ala) (R04573, EC 6.3.2.10). Catalysed by UDP-N-acetylmuramoyl-tripeptide--D-alanyl-D-alanine ligase: murF (NYR30_07800).
- UDPMurNAc(oyl-L-Ala-D-gamma-Glu-L-Lys-D-Ala-D-Ala) + di-trans,poly-cis-Undecaprenyl phosphate => MurAc(oyl-L-Ala-D-gamma-Glu-L-Lys-D-Ala-D-Ala)-diphospho-undecaprenol. UDPMurNAc(oyl-L-Ala-D-gamma-Glu-L-Lys-D-Ala-D-Ala) + di-trans,poly-cis-Undecaprenyl phosphate <=> UMP + MurAc(oyl-L-Ala-D-gamma-Glu-L-Lys-D-Ala-D-Ala)-diphospho-undecaprenol (R05629, EC 2.7.8.13). Catalysed by phospho-N-acetylmuramoyl-pentapeptide-transferase: mraY (NYR30_07795).
- MurAc(oyl-L-Ala-D-gamma-Glu-L-Lys-D-Ala-D-Ala)-diphospho-undecaprenol => Undecaprenyl-diphospho-N-acetylmuramoyl-(N-acetylglucosamine)-L-alanyl-gamma-D-glutamyl-L-lysyl-D-alanyl-D-alanine. MurAc(oyl-L-Ala-D-gamma-Glu-L-Lys-D-Ala-D-Ala)-diphospho-undecaprenol + UDP-N-acetyl-alpha-D-glucosamine <=> Undecaprenyl-diphospho-N-acetylmuramoyl-(N-acetylglucosamine)-L-alanyl-gamma-D-glutamyl-L-lysyl-D-alanyl-D-alanine + UDP (R05662, EC 2.4.1.227). Catalysed by UDP-N-acetylglucosamine--N-acetylmuramyl-(pentapeptide) pyrophosphoryl-undecaprenol N-acetylglucosamine transferase: murG (NYR30_07780).
- UDP-N-acetylmuramoyl-L-alanyl-D-glutamate => UDP-N-acetylmuramoyl-L-alanyl-gamma-D-glutamyl-meso-2,6-diaminopimelate. ATP + UDP-N-acetylmuramoyl-L-alanyl-D-glutamate + meso-2,6-Diaminoheptanedioate <=> ADP + Orthophosphate + UDP-N-acetylmuramoyl-L-alanyl-gamma-D-glutamyl-meso-2,6-diaminopimelate (R02788, EC 6.3.2.13). Catalysed by UDP-N-acetylmuramoyl-L-alanyl-D-glutamate--2,6-diaminopimelate ligase: murE (NYR30_07805).
- UDP-N-acetylmuramoyl-L-alanyl-gamma-D-glutamyl-meso-2,6-diaminopimelate + D-Alanyl-D-alanine => UDP-N-acetylmuramoyl-L-alanyl-D-glutamyl-6-carboxy-L-lysyl-D-alanyl-D-alanine. ATP + UDP-N-acetylmuramoyl-L-alanyl-gamma-D-glutamyl-meso-2,6-diaminopimelate + D-Alanyl-D-alanine <=> ADP + Orthophosphate + UDP-N-acetylmuramoyl-L-alanyl-D-glutamyl-6-carboxy-L-lysyl-D-alanyl-D-alanine (R04617, EC 6.3.2.10). Catalysed by UDP-N-acetylmuramoyl-tripeptide--D-alanyl-D-alanine ligase: murF.
- UDP-N-acetylmuramoyl-L-alanyl-D-glutamyl-6-carboxy-L-lysyl-D-alanyl-D-alanine + di-trans,poly-cis-Undecaprenyl phosphate => Undecaprenyl-diphospho-N-acetylmuramoyl-L-alanyl-D-glutamyl-meso-2,6-diaminopimeloyl-D-alanyl-D-alanine. UDP-N-acetylmuramoyl-L-alanyl-D-glutamyl-6-carboxy-L-lysyl-D-alanyl-D-alanine + di-trans,poly-cis-Undecaprenyl phosphate <=> UMP + Undecaprenyl-diphospho-N-acetylmuramoyl-L-alanyl-D-glutamyl-meso-2,6-diaminopimeloyl-D-alanyl-D-alanine (R05630, EC 2.7.8.13). Catalysed by phospho-N-acetylmuramoyl-pentapeptide-transferase: mraY.
- Undecaprenyl-diphospho-N-acetylmuramoyl-L-alanyl-D-glutamyl-meso-2,6-diaminopimeloyl-D-alanyl-D-alanine => Undecaprenyl-diphospho-N-acetylmuramoyl-(N-acetylglucosamine)-L-alanyl-D-glutamyl-meso-2,6-diaminopimeloyl-D-alanyl-D-alanine. Undecaprenyl-diphospho-N-acetylmuramoyl-L-alanyl-D-glutamyl-meso-2,6-diaminopimeloyl-D-alanyl-D-alanine + UDP-N-acetyl-alpha-D-glucosamine <=> Undecaprenyl-diphospho-N-acetylmuramoyl-(N-acetylglucosamine)-L-alanyl-D-glutamyl-meso-2,6-diaminopimeloyl-D-alanyl-D-alanine + UDP (R05032, EC 2.4.1.227). Catalysed by UDP-N-acetylglucosamine--N-acetylmuramyl-(pentapeptide) pyrophosphoryl-undecaprenol N-acetylglucosamine transferase: murG.
- UDP-N-acetyl-3-(1-carboxyvinyl)-D-glucosamine => UDP-N-acetylmuramate. UDP-N-acetylmuramate + NADP+ <=> UDP-N-acetyl-3-(1-carboxyvinyl)-D-glucosamine + NADPH + H+ (R03192, EC 1.3.1.98). Catalysed by UDP-N-acetylmuramate dehydrogenase: murB.
- D-Alanine <=> D-Alanyl-D-alanine. ATP + 2 D-Alanine <=> ADP + Orthophosphate + D-Alanyl-D-alanine (R01150, EC 6.3.2.4). Catalysed by D-alanine-D-alanine ligase: NYR30_07770.
- trans,trans-Farnesyl diphosphate => di-trans,poly-cis-Undecaprenyl diphosphate. trans,trans-Farnesyl diphosphate + 8 Isopentenyl diphosphate <=> di-trans,poly-cis-Undecaprenyl diphosphate + 8 Diphosphate (R06447, EC 2.5.1.31). Catalysed by undecaprenyl diphosphate synthase: uppS (NYR30_09410).
- di-trans,poly-cis-Undecaprenyl diphosphate => di-trans,poly-cis-Undecaprenyl phosphate. di-trans,poly-cis-Undecaprenyl diphosphate + H2O <=> di-trans,poly-cis-Undecaprenyl phosphate + Orthophosphate (R05627, EC 3.6.1.27). Catalysed by undecaprenyl-diphosphatase: bacA (NYR30_09585).

## Other genes on the map
- mtgA (NYR30_08790): monofunctional biosynthetic peptidoglycan transglycosylase [K03814; EC 2.4.99.28]
- NYR30_10420: transglycosylase domain-containing protein [K05366; EC 2.4.99.28, 3.4.16.4]
- mrcB (NYR30_05025): penicillin-binding protein 1B [K05365; EC 2.4.99.28, 3.4.16.4]
- ftsW (NYR30_07785): putative lipid II flippase FtsW [K03588; EC 2.4.99.28]
- rodA (NYR30_00605): rod shape-determining protein RodA [K05837; EC 2.4.99.28]
- mrdA (NYR30_00610): penicillin-binding protein 2 [K05515; EC 3.4.16.4]
- ftsI (NYR30_07810): peptidoglycan glycosyltransferase FtsI [K03587; EC 3.4.16.4]
- NYR30_00595: serine hydrolase [K07258; EC 3.4.16.4]
- dacB (NYR30_06530): serine-type D-Ala-D-Ala carboxypeptidase [K07259; EC 3.4.16.4, 3.4.21.-]
